Riboflavin biosynthesis in Brevibacillus centrosporus

Class: Cofactor biosynthesis. Proteins placed by automatic annotation (unreviewed entries).

Sub-pathway: 2-hydroxy-3-oxobutyl phosphate from D-ribulose 5-phosphate
Step 1 of 1: 3,4-dihydroxy-2-butanone-4-phosphate synthase (EC 4.1.99.12); GTP cyclohydrolase II (EC 3.5.4.25). Genes: ribBA (SAMN05518846_114161, A0A1I4A5R0)
  D-ribulose 5-phosphate = (2S)-2-hydroxy-3-oxobutyl phosphate + formate + H(+) [RHEA:18457]
  GTP + 4 H2O = 2,5-diamino-6-hydroxy-4-(5-phosphoribosylamino)-pyrimidine + formate + 2 phosphate + 3 H(+) [RHEA:23704]

Sub-pathway: 5-amino-6-(D-ribitylamino)uracil from GTP
Step 2 of 4: diaminohydroxyphosphoribosylaminopyrimidine deaminase (EC 3.5.4.26); 5-amino-6-(5-phosphoribosylamino)uracil reductase (EC 1.1.1.193). Genes: SAMN05518846_114159 (A0A1I4A5B9)
  2,5-diamino-6-hydroxy-4-(5-phosphoribosylamino)-pyrimidine + H2O + H(+) = 5-amino-6-(5-phospho-D-ribosylamino)uracil + NH4(+) [RHEA:21868]
  5-amino-6-(5-phospho-D-ribitylamino)uracil + NADP(+) = 5-amino-6-(5-phospho-D-ribosylamino)uracil + NADPH + H(+) [RHEA:17845]

Sub-pathway: riboflavin from 2-hydroxy-3-oxobutyl phosphate and 5-amino-6-(D-ribitylamino)uracil
Step 1 of 2: 6,7-dimethyl-8-ribityllumazine synthase (EC 2.5.1.78). Genes: ribH (SAMN05518846_114162, A0A1I4A5U4)
  (2S)-2-hydroxy-3-oxobutyl phosphate + 5-amino-6-(D-ribitylamino)uracil = 6,7-dimethyl-8-(1-D-ribityl)lumazine + phosphate + 2 H2O + H(+) [RHEA:26152]
